L-homocysteine biosynthesis in Plasmodium coatneyi

Class: Amino-acid biosynthesis. Proteins placed by automatic annotation (unreviewed entries).

Sub-pathway: L-homocysteine from S-adenosyl-L-homocysteine
Step 1 of 1: adenosylhomocysteinase (EC 3.13.2.1). Genes: PCOAH_00029530 (A0A1B1E0Y2)
  S-adenosyl-L-homocysteine + H2O = L-homocysteine + adenosine [RHEA:21708]
